Pathway: RNA degradation - Devosia ginsengisoli
KEGG pathway dea03018
Organism: Devosia ginsengisoli (Prokaryotes > Bacteria > Alphaproteobacteria > Devosia)
The steps and any description are KEGG's general ones. This genome's genes are matched to them by orthology.
Class: Genetic Information Processing > Folding, sorting and degradation

## Genes
- FPZ08_15535: RNA pyrophosphohydrolase [K08311; EC 3.6.1.-]
- FPZ08_05075: ribonuclease E/G [K08300; EC 3.1.26.12]
- FPZ08_05235: phosphopyruvate hydratase [K01689; EC 4.2.1.11]
- pnp (FPZ08_16780): polyribonucleotide nucleotidyltransferase [K00962; EC 2.7.7.8]
- FPZ08_10485: DEAD/DEAH box helicase [K11927; EC 5.6.2.7]
- rnr (FPZ08_05835): ribonuclease R [K12573; EC 3.1.13.1]
- FPZ08_03305: DEAD/DEAH box helicase [K05592; EC 5.6.2.7]
- recQ (FPZ08_20740): DNA helicase RecQ [K03654; EC 5.6.2.4]
- rho (FPZ08_16320): transcription termination factor Rho [K03628]
- FPZ08_05920: ribonuclease J [K12574; EC 3.1.-.-]
- dnaK (FPZ08_16525): molecular chaperone DnaK [K04043]
- groL (FPZ08_00410): chaperonin GroEL [K04077; EC 5.6.1.7]
- hfq (FPZ08_05535): RNA chaperone Hfq [K03666]
- FPZ08_05685: RNA degradosome polyphosphate kinase [K00937; EC 2.7.4.1]
- ppk2 (FPZ08_21225): polyphosphate kinase 2 [K22468; EC 2.7.4.34]
- FPZ08_10270: CCA tRNA nucleotidyltransferase [K00970; EC 2.7.7.19]
